Organism: Frigidibacter albus. Proteins placed by automatic annotation (unreviewed entries).

Sub-pathway: pyridoxal 5'-phosphate from pyridoxine 5'-phosphate
Step 1 of 1: pyridoxal 5'-phosphate synthase (EC 1.4.3.5). Genes: pdxH (GS660_12535, A0A6L8VHK3)
  pyridoxine 5'-phosphate + O2 = pyridoxal 5'-phosphate + H2O2 [RHEA:15149]
  pyridoxamine 5'-phosphate + O2 + H2O = pyridoxal 5'-phosphate + H2O2 + NH4(+) [RHEA:15817]

Pathway: pyridoxal 5'-phosphate salvage (cofactor metabolism) in Frigidibacter albus.
